ecModel_batch_curated (Yeast-Species-GEMs, ec_Komagataella_pastoris_GEM): Reactions with no subsystem (part 4 of 17)
Organism: Komagataella pastoris
3326 reactions and 582 genes.

610. myo-inositol transport, cytoplasm-ER membrane
   myo-inositol [cytoplasm] -> myo-inositol [endoplasmic reticulum membrane]

611. PI synthase (1-16:1, 2-16:1), ER membrane, EC 2.7.8.11
   CDP-diacylglycerol (1-16:1, 2-16:1) + myo-inositol -> H+ + CMP + 1-phosphatidyl-1D-myo-inositol (1-16:1, 2-16:1)  (endoplasmic reticulum membrane)

612. 1-phosphatidyl-1D-myo-inositol (1-16:1, 2-16:1) transport, ER membrane-Golgi membrane
   1-phosphatidyl-1D-myo-inositol (1-16:1, 2-16:1) [endoplasmic reticulum membrane] -> 1-phosphatidyl-1D-myo-inositol (1-16:1, 2-16:1) [Golgi membrane]

613. inositolphosphotransferase (PI (1-16:1, 2-16:1) MIPC-A (C24)), EC 2.-.-.-
   mannosylinositol phosphorylceramide A (C24) [Golgi] + 1-phosphatidyl-1D-myo-inositol (1-16:1, 2-16:1) [Golgi membrane] -> inositol phosphomannosylinositol phosphoceramide A (C24) [Golgi] + diglyceride (1-16:1, 2-16:1) [Golgi membrane]
   Genes: IPT1 [C4R5E8_KOMPG]

614. inositol phosphomannosylinositol phosphoceramide A (C24) [Golgi] SLIME rxn
   inositol phosphomannosylinositol phosphoceramide A (C24) [Golgi] -> 1.29853 inositol phosphomannosylinositol phosphoceramide backbone [Golgi] + 0.284483 C18:0 chain [cytoplasm] + 0.368644 C24:0 chain [cytoplasm]

615. inositol phosphomannosylinositol phosphoceramide transport
   inositol phosphomannosylinositol phosphoceramide backbone [Golgi] -> inositol phosphomannosylinositol phosphoceramide backbone [cytoplasm]

616. lipid chain pseudoreaction
   0.00808584 C16:0 chain + 0.0237302 C16:1 chain + 0.00226632 C18:0 chain + 0.00870664 C18:1 chain -> lipid chain  (cytoplasm)

617. lipid pseudoreaction - merge
   lipid backbone + lipid chain -> lipid  (cytoplasm)

618. M(IP)2C transport
   inositol phosphomannosylinositol phosphoceramide A (C24) [Golgi] -> inositol phosphomannosylinositol phosphoceramide A (C24) [endoplasmic reticulum]

619. M(IP)2C transport (reversible)
   inositol phosphomannosylinositol phosphoceramide A (C24) [endoplasmic reticulum] -> inositol phosphomannosylinositol phosphoceramide A (C24) [Golgi]

620. diglyceride (1-16:1, 2-16:1) transport, ER membrane-Golgi membrane (reversible)
   diglyceride (1-16:1, 2-16:1) [Golgi membrane] -> diglyceride (1-16:1, 2-16:1) [endoplasmic reticulum membrane]

621. diglyceride (1-16:1, 2-16:1) transport, ER membrane-Golgi membrane
   diglyceride (1-16:1, 2-16:1) [endoplasmic reticulum membrane] -> diglyceride (1-16:1, 2-16:1) [Golgi membrane]

622. diglyceride (1-16:1, 2-16:1) [endoplasmic reticulum membrane] SLIME rxn
   diglyceride (1-16:1, 2-16:1) [endoplasmic reticulum membrane] -> 0.56489 diglyceride backbone [endoplasmic reticulum membrane] + 0.508826 C16:1 chain [cytoplasm]

623. diglyceride transport
   diglyceride backbone [endoplasmic reticulum membrane] -> diglyceride backbone [cytoplasm]

624. diglyceride (1-16:1, 2-16:1) transport, cytoplasm-ER membrane (reversible)
   diglyceride (1-16:1, 2-16:1) [endoplasmic reticulum membrane] -> diglyceride (1-16:1, 2-16:1) [cytoplasm]

625. diglyceride (1-16:1, 2-16:1) transport, cytoplasm-ER membrane
   diglyceride (1-16:1, 2-16:1) [cytoplasm] -> diglyceride (1-16:1, 2-16:1) [endoplasmic reticulum membrane]

626. diglyceride (1-16:1, 2-16:1) transport, cytoplasm-lipid particle
   diglyceride (1-16:1, 2-16:1) [cytoplasm] -> diglyceride (1-16:1, 2-16:1) [lipid particle]

627. diglyceride (1-16:1, 2-16:1) transport, cytoplasm-lipid particle (reversible)
   diglyceride (1-16:1, 2-16:1) [lipid particle] -> diglyceride (1-16:1, 2-16:1) [cytoplasm]

628. diglyceride (1-16:1, 2-16:1) transport, nucleus-cytoplasm (reversible)
   diglyceride (1-16:1, 2-16:1) [cytoplasm] -> diglyceride (1-16:1, 2-16:1) [nucleus]

629. diglyceride (1-16:1, 2-16:1) transport, nucleus-cytoplasm
   diglyceride (1-16:1, 2-16:1) [nucleus] -> diglyceride (1-16:1, 2-16:1) [cytoplasm]

630. diglyceride (1-16:1, 2-16:1) transport, mitochondrial membrane-cytoplasm (reversible)
   diglyceride (1-16:1, 2-16:1) [cytoplasm] -> diglyceride (1-16:1, 2-16:1) [mitochondrial membrane]

631. diglyceride (1-16:1, 2-16:1) transport, mitochondrial membrane-cytoplasm
   diglyceride (1-16:1, 2-16:1) [mitochondrial membrane] -> diglyceride (1-16:1, 2-16:1) [cytoplasm]

632. inositolphosphotransferase (PI (1-16:1, 2-16:1) MIPC-A (C26)), EC 2.-.-.-
   mannosylinositol phosphorylceramide A (C26) [Golgi] + 1-phosphatidyl-1D-myo-inositol (1-16:1, 2-16:1) [Golgi membrane] -> inositol phosphomannosylinositol phosphoceramide A (C26) [Golgi] + diglyceride (1-16:1, 2-16:1) [Golgi membrane]
   Genes: IPT1 [C4R5E8_KOMPG]

633. inositol phosphomannosylinositol phosphoceramide A (C26) [Golgi] SLIME rxn
   inositol phosphomannosylinositol phosphoceramide A (C26) [Golgi] -> 1.32658 inositol phosphomannosylinositol phosphoceramide backbone [Golgi] + 0.284483 C18:0 chain [cytoplasm] + 0.396698 C26:0 chain [cytoplasm]

634. M(IP)2C transport
   inositol phosphomannosylinositol phosphoceramide A (C26) [Golgi] -> inositol phosphomannosylinositol phosphoceramide A (C26) [endoplasmic reticulum]

635. M(IP)2C transport (reversible)
   inositol phosphomannosylinositol phosphoceramide A (C26) [endoplasmic reticulum] -> inositol phosphomannosylinositol phosphoceramide A (C26) [Golgi]

636. inositolphosphotransferase (PI (1-16:1, 2-16:1) MIPC-B' (C24)), EC 2.-.-.-
   mannosylinositol phosphorylceramide B' (C24) [Golgi] + 1-phosphatidyl-1D-myo-inositol (1-16:1, 2-16:1) [Golgi membrane] -> inositol phosphomannosylinositol phosphoceramide B' (C24) [Golgi] + diglyceride (1-16:1, 2-16:1) [Golgi membrane]
   Genes: IPT1 [C4R5E8_KOMPG]

637. inositol phosphomannosylinositol phosphoceramide B' (C24) [Golgi] SLIME rxn
   inositol phosphomannosylinositol phosphoceramide B' (C24) [Golgi] -> 1.31453 inositol phosphomannosylinositol phosphoceramide backbone [Golgi] + 0.284483 C18:0 chain [cytoplasm] + 0.368644 C24:0 chain [cytoplasm]

638. M(IP)2C transport
   inositol phosphomannosylinositol phosphoceramide B' (C24) [Golgi] -> inositol phosphomannosylinositol phosphoceramide B' (C24) [endoplasmic reticulum]

639. M(IP)2C transport (reversible)
   inositol phosphomannosylinositol phosphoceramide B' (C24) [endoplasmic reticulum] -> inositol phosphomannosylinositol phosphoceramide B' (C24) [Golgi]

640. inositolphosphotransferase (PI (1-16:1, 2-16:1) MIPC-B' (C26)), EC 2.-.-.-
   mannosylinositol phosphorylceramide B' (C26) [Golgi] + 1-phosphatidyl-1D-myo-inositol (1-16:1, 2-16:1) [Golgi membrane] -> inositol phosphomannosylinositol phosphoceramide B' (C26) [Golgi] + diglyceride (1-16:1, 2-16:1) [Golgi membrane]
   Genes: IPT1 [C4R5E8_KOMPG]

641. inositol phosphomannosylinositol phosphoceramide B' (C26) [Golgi] SLIME rxn
   inositol phosphomannosylinositol phosphoceramide B' (C26) [Golgi] -> 1.34258 inositol phosphomannosylinositol phosphoceramide backbone [Golgi] + 0.284483 C18:0 chain [cytoplasm] + 0.396698 C26:0 chain [cytoplasm]

642. M(IP)2C transport
   inositol phosphomannosylinositol phosphoceramide B' (C26) [Golgi] -> inositol phosphomannosylinositol phosphoceramide B' (C26) [endoplasmic reticulum]

643. M(IP)2C transport (reversible)
   inositol phosphomannosylinositol phosphoceramide B' (C26) [endoplasmic reticulum] -> inositol phosphomannosylinositol phosphoceramide B' (C26) [Golgi]

644. inositolphosphotransferase (PI (1-16:1, 2-16:1) MIPC-B (C24)), EC 2.-.-.-
   mannosylinositol phosphorylceramide B (C24) [Golgi] + 1-phosphatidyl-1D-myo-inositol (1-16:1, 2-16:1) [Golgi membrane] -> inositol phosphomannosylinositol phosphoceramide B (C24) [Golgi] + diglyceride (1-16:1, 2-16:1) [Golgi membrane]
   Genes: IPT1 [C4R5E8_KOMPG]

645. inositol phosphomannosylinositol phosphoceramide B (C24) [Golgi] SLIME rxn
   inositol phosphomannosylinositol phosphoceramide B (C24) [Golgi] -> 1.31453 inositol phosphomannosylinositol phosphoceramide backbone [Golgi] + 0.284483 C18:0 chain [cytoplasm] + 0.368644 C24:0 chain [cytoplasm]

646. M(IP)2C transport
   inositol phosphomannosylinositol phosphoceramide B (C24) [Golgi] -> inositol phosphomannosylinositol phosphoceramide B (C24) [endoplasmic reticulum]

647. M(IP)2C transport (reversible)
   inositol phosphomannosylinositol phosphoceramide B (C24) [endoplasmic reticulum] -> inositol phosphomannosylinositol phosphoceramide B (C24) [Golgi]

648. inositolphosphotransferase (PI (1-16:1, 2-16:1) MIPC-B (C26)), EC 2.-.-.-
   mannosylinositol phosphorylceramide B (C26) [Golgi] + 1-phosphatidyl-1D-myo-inositol (1-16:1, 2-16:1) [Golgi membrane] -> inositol phosphomannosylinositol phosphoceramide B (C26) [Golgi] + diglyceride (1-16:1, 2-16:1) [Golgi membrane]
   Genes: IPT1 [C4R5E8_KOMPG]

649. inositol phosphomannosylinositol phosphoceramide B (C26) [Golgi] SLIME rxn
   inositol phosphomannosylinositol phosphoceramide B (C26) [Golgi] -> 1.34258 inositol phosphomannosylinositol phosphoceramide backbone [Golgi] + 0.284483 C18:0 chain [cytoplasm] + 0.396698 C26:0 chain [cytoplasm]

650. M(IP)2C transport
   inositol phosphomannosylinositol phosphoceramide B (C26) [Golgi] -> inositol phosphomannosylinositol phosphoceramide B (C26) [endoplasmic reticulum]

651. M(IP)2C transport (reversible)
   inositol phosphomannosylinositol phosphoceramide B (C26) [endoplasmic reticulum] -> inositol phosphomannosylinositol phosphoceramide B (C26) [Golgi]

652. inositolphosphotransferase (PI (1-16:1, 2-16:1) MIPC-C (C24)), EC 2.-.-.-
   mannosylinositol phosphorylceramide C (C24) [Golgi] + 1-phosphatidyl-1D-myo-inositol (1-16:1, 2-16:1) [Golgi membrane] -> inositol phosphomannosylinositol phosphoceramide C (C24) [Golgi] + diglyceride (1-16:1, 2-16:1) [Golgi membrane]
   Genes: IPT1 [C4R5E8_KOMPG]

653. inositol phosphomannosylinositol phosphoceramide C (C24) [Golgi] SLIME rxn
   inositol phosphomannosylinositol phosphoceramide C (C24) [Golgi] -> 1.33053 inositol phosphomannosylinositol phosphoceramide backbone [Golgi] + 0.284483 C18:0 chain [cytoplasm] + 0.368644 C24:0 chain [cytoplasm]

654. M(IP)2C transport
   inositol phosphomannosylinositol phosphoceramide C (C24) [Golgi] -> inositol phosphomannosylinositol phosphoceramide C (C24) [endoplasmic reticulum]

655. M(IP)2C transport (reversible)
   inositol phosphomannosylinositol phosphoceramide C (C24) [endoplasmic reticulum] -> inositol phosphomannosylinositol phosphoceramide C (C24) [Golgi]

656. inositolphosphotransferase (PI (1-16:1, 2-16:1) MIPC-C (C26)), EC 2.-.-.-
   mannosylinositol phosphorylceramide C (C26) [Golgi] + 1-phosphatidyl-1D-myo-inositol (1-16:1, 2-16:1) [Golgi membrane] -> inositol phosphomannosylinositol phosphoceramide C (C26) [Golgi] + diglyceride (1-16:1, 2-16:1) [Golgi membrane]
   Genes: IPT1 [C4R5E8_KOMPG]

657. inositol phosphomannosylinositol phosphoceramide C (C26) [Golgi] SLIME rxn
   inositol phosphomannosylinositol phosphoceramide C (C26) [Golgi] -> 1.35858 inositol phosphomannosylinositol phosphoceramide backbone [Golgi] + 0.284483 C18:0 chain [cytoplasm] + 0.396698 C26:0 chain [cytoplasm]

658. M(IP)2C transport
   inositol phosphomannosylinositol phosphoceramide C (C26) [Golgi] -> inositol phosphomannosylinositol phosphoceramide C (C26) [endoplasmic reticulum]

659. M(IP)2C transport (reversible)
   inositol phosphomannosylinositol phosphoceramide C (C26) [endoplasmic reticulum] -> inositol phosphomannosylinositol phosphoceramide C (C26) [Golgi]

660. inositolphosphotransferase (PI (1-16:1, 2-16:1) MIPC-D (C24)), EC 2.-.-.-
   mannosylinositol phosphorylceramide D (C24) [Golgi] + 1-phosphatidyl-1D-myo-inositol (1-16:1, 2-16:1) [Golgi membrane] -> inositol phosphomannosylinositol phosphoceramide D (C24) [Golgi] + diglyceride (1-16:1, 2-16:1) [Golgi membrane]
   Genes: IPT1 [C4R5E8_KOMPG]

661. inositol phosphomannosylinositol phosphoceramide D (C24) [Golgi] SLIME rxn
   inositol phosphomannosylinositol phosphoceramide D (C24) [Golgi] -> 1.34653 inositol phosphomannosylinositol phosphoceramide backbone [Golgi] + 0.284483 C18:0 chain [cytoplasm] + 0.368644 C24:0 chain [cytoplasm]

662. M(IP)2C transport
   inositol phosphomannosylinositol phosphoceramide D (C24) [Golgi] -> inositol phosphomannosylinositol phosphoceramide D (C24) [endoplasmic reticulum]

663. M(IP)2C transport (reversible)
   inositol phosphomannosylinositol phosphoceramide D (C24) [endoplasmic reticulum] -> inositol phosphomannosylinositol phosphoceramide D (C24) [Golgi]

664. inositolphosphotransferase (PI (1-16:1, 2-16:1) MIPC-D (C26)), EC 2.-.-.-
   mannosylinositol phosphorylceramide D (C26) [Golgi] + 1-phosphatidyl-1D-myo-inositol (1-16:1, 2-16:1) [Golgi membrane] -> inositol phosphomannosylinositol phosphoceramide D (C26) [Golgi] + diglyceride (1-16:1, 2-16:1) [Golgi membrane]
   Genes: IPT1 [C4R5E8_KOMPG]

665. inositol phosphomannosylinositol phosphoceramide D (C26) [Golgi] SLIME rxn
   inositol phosphomannosylinositol phosphoceramide D (C26) [Golgi] -> 1.37458 inositol phosphomannosylinositol phosphoceramide backbone [Golgi] + 0.284483 C18:0 chain [cytoplasm] + 0.396698 C26:0 chain [cytoplasm]

666. M(IP)2C transport
   inositol phosphomannosylinositol phosphoceramide D (C26) [Golgi] -> inositol phosphomannosylinositol phosphoceramide D (C26) [endoplasmic reticulum]

667. M(IP)2C transport (reversible)
   inositol phosphomannosylinositol phosphoceramide D (C26) [endoplasmic reticulum] -> inositol phosphomannosylinositol phosphoceramide D (C26) [Golgi]

668. IPC synthase (PI (1-16:1, 2-16:1) ceramide-1 (C24)), EC 2.-.-.-
   ceramide-1 (C24) [Golgi] + 1-phosphatidyl-1D-myo-inositol (1-16:1, 2-16:1) [Golgi membrane] -> inositol-P-ceramide A (C24) [Golgi] + diglyceride (1-16:1, 2-16:1) [Golgi membrane]
   Genes: KEI1 [C4R3K7_KOMPG] and AUR1 [C4R252_KOMPG]

669. inositol-P-ceramide A (C24) [Golgi] SLIME rxn
   inositol-P-ceramide A (C24) [Golgi] -> 0.894264 inositol-P-ceramide backbone [Golgi] + 0.284483 C18:0 chain [cytoplasm] + 0.368644 C24:0 chain [cytoplasm]

670. inositol-P-ceramide transport
   inositol-P-ceramide backbone [Golgi] -> inositol-P-ceramide backbone [cytoplasm]

671. IPC transport
   inositol-P-ceramide A (C24) [Golgi] -> inositol-P-ceramide A (C24) [endoplasmic reticulum]

672. IPC transport (reversible)
   inositol-P-ceramide A (C24) [endoplasmic reticulum] -> inositol-P-ceramide A (C24) [Golgi]

673. IPC synthase (PI (1-16:1, 2-16:1) ceramide-1 (C26)), EC 2.-.-.-
   ceramide-1 (C26) [Golgi] + 1-phosphatidyl-1D-myo-inositol (1-16:1, 2-16:1) [Golgi membrane] -> inositol-P-ceramide A (C26) [Golgi] + diglyceride (1-16:1, 2-16:1) [Golgi membrane]
   Genes: KEI1 [C4R3K7_KOMPG] and AUR1 [C4R252_KOMPG]

674. inositol-P-ceramide A (C26) [Golgi] SLIME rxn
   inositol-P-ceramide A (C26) [Golgi] -> 0.922318 inositol-P-ceramide backbone [Golgi] + 0.284483 C18:0 chain [cytoplasm] + 0.396698 C26:0 chain [cytoplasm]

675. IPC transport
   inositol-P-ceramide A (C26) [Golgi] -> inositol-P-ceramide A (C26) [endoplasmic reticulum]

676. IPC transport (reversible)
   inositol-P-ceramide A (C26) [endoplasmic reticulum] -> inositol-P-ceramide A (C26) [Golgi]

677. IPC synthase (PI (1-16:1, 2-16:1) ceramide-2' (C24)), EC 2.-.-.-
   ceramide-2' (C24) [Golgi] + 1-phosphatidyl-1D-myo-inositol (1-16:1, 2-16:1) [Golgi membrane] -> inositol-P-ceramide B' (C24) [Golgi] + diglyceride (1-16:1, 2-16:1) [Golgi membrane]
   Genes: KEI1 [C4R3K7_KOMPG] and AUR1 [C4R252_KOMPG]

678. inositol-P-ceramide B' (C24) [Golgi] SLIME rxn
   inositol-P-ceramide B' (C24) [Golgi] -> 0.910264 inositol-P-ceramide backbone [Golgi] + 0.284483 C18:0 chain [cytoplasm] + 0.368644 C24:0 chain [cytoplasm]

679. IPC transport
   inositol-P-ceramide B' (C24) [Golgi] -> inositol-P-ceramide B' (C24) [endoplasmic reticulum]

680. IPC transport (reversible)
   inositol-P-ceramide B' (C24) [endoplasmic reticulum] -> inositol-P-ceramide B' (C24) [Golgi]

681. IPC synthase (PI (1-16:1, 2-16:1) ceramide-2' (C26)), EC 2.-.-.-
   ceramide-2' (C26) [Golgi] + 1-phosphatidyl-1D-myo-inositol (1-16:1, 2-16:1) [Golgi membrane] -> inositol-P-ceramide B' (C26) [Golgi] + diglyceride (1-16:1, 2-16:1) [Golgi membrane]
   Genes: KEI1 [C4R3K7_KOMPG] and AUR1 [C4R252_KOMPG]

682. inositol-P-ceramide B' (C26) [Golgi] SLIME rxn
   inositol-P-ceramide B' (C26) [Golgi] -> 0.938317 inositol-P-ceramide backbone [Golgi] + 0.284483 C18:0 chain [cytoplasm] + 0.396698 C26:0 chain [cytoplasm]

683. IPC transport
   inositol-P-ceramide B' (C26) [Golgi] -> inositol-P-ceramide B' (C26) [endoplasmic reticulum]

684. IPC transport (reversible)
   inositol-P-ceramide B' (C26) [endoplasmic reticulum] -> inositol-P-ceramide B' (C26) [Golgi]

685. IPC synthase (PI (1-16:1, 2-16:1) ceramide-2 (C24)), EC 2.-.-.-
   ceramide-2 (C24) [Golgi] + 1-phosphatidyl-1D-myo-inositol (1-16:1, 2-16:1) [Golgi membrane] -> inositol-P-ceramide B (C24) [Golgi] + diglyceride (1-16:1, 2-16:1) [Golgi membrane]
   Genes: KEI1 [C4R3K7_KOMPG] and AUR1 [C4R252_KOMPG]

686. inositol-P-ceramide B (C24) [Golgi] SLIME rxn
   inositol-P-ceramide B (C24) [Golgi] -> 0.910264 inositol-P-ceramide backbone [Golgi] + 0.284483 C18:0 chain [cytoplasm] + 0.368644 C24:0 chain [cytoplasm]

687. IPC transport
   inositol-P-ceramide B (C24) [Golgi] -> inositol-P-ceramide B (C24) [endoplasmic reticulum]

688. IPC transport (reversible)
   inositol-P-ceramide B (C24) [endoplasmic reticulum] -> inositol-P-ceramide B (C24) [Golgi]

689. IPC synthase (PI (1-16:1, 2-16:1) ceramide-2 (C26)), EC 2.-.-.-
   ceramide-2 (C26) [Golgi] + 1-phosphatidyl-1D-myo-inositol (1-16:1, 2-16:1) [Golgi membrane] -> inositol-P-ceramide B (C26) [Golgi] + diglyceride (1-16:1, 2-16:1) [Golgi membrane]
   Genes: KEI1 [C4R3K7_KOMPG] and AUR1 [C4R252_KOMPG]

690. inositol-P-ceramide B (C26) [Golgi] SLIME rxn
   inositol-P-ceramide B (C26) [Golgi] -> 0.938317 inositol-P-ceramide backbone [Golgi] + 0.284483 C18:0 chain [cytoplasm] + 0.396698 C26:0 chain [cytoplasm]

691. IPC transport
   inositol-P-ceramide B (C26) [Golgi] -> inositol-P-ceramide B (C26) [endoplasmic reticulum]

692. IPC transport (reversible)
   inositol-P-ceramide B (C26) [endoplasmic reticulum] -> inositol-P-ceramide B (C26) [Golgi]

693. IPC synthase (PI (1-16:1, 2-16:1) ceramide-3 (C24)), EC 2.-.-.-
   ceramide-3 (C24) [Golgi] + 1-phosphatidyl-1D-myo-inositol (1-16:1, 2-16:1) [Golgi membrane] -> inositol-P-ceramide C (C24) [Golgi] + diglyceride (1-16:1, 2-16:1) [Golgi membrane]
   Genes: KEI1 [C4R3K7_KOMPG] and AUR1 [C4R252_KOMPG]

694. inositol-P-ceramide C (C24) [Golgi] SLIME rxn
   inositol-P-ceramide C (C24) [Golgi] -> 0.926263 inositol-P-ceramide backbone [Golgi] + 0.284483 C18:0 chain [cytoplasm] + 0.368644 C24:0 chain [cytoplasm]

695. IPC transport
   inositol-P-ceramide C (C24) [Golgi] -> inositol-P-ceramide C (C24) [endoplasmic reticulum]

696. IPC transport (reversible)
   inositol-P-ceramide C (C24) [endoplasmic reticulum] -> inositol-P-ceramide C (C24) [Golgi]

697. IPC synthase (PI (1-16:1, 2-16:1) ceramide-3 (C26)), EC 2.-.-.-
   ceramide-3 (C26) [Golgi] + 1-phosphatidyl-1D-myo-inositol (1-16:1, 2-16:1) [Golgi membrane] -> inositol-P-ceramide C (C26) [Golgi] + diglyceride (1-16:1, 2-16:1) [Golgi membrane]
   Genes: KEI1 [C4R3K7_KOMPG] and AUR1 [C4R252_KOMPG]

698. inositol-P-ceramide C (C26) [Golgi] SLIME rxn
   inositol-P-ceramide C (C26) [Golgi] -> 0.954317 inositol-P-ceramide backbone [Golgi] + 0.284483 C18:0 chain [cytoplasm] + 0.396698 C26:0 chain [cytoplasm]

699. IPC transport
   inositol-P-ceramide C (C26) [Golgi] -> inositol-P-ceramide C (C26) [endoplasmic reticulum]

700. IPC transport (reversible)
   inositol-P-ceramide C (C26) [endoplasmic reticulum] -> inositol-P-ceramide C (C26) [Golgi]

701. IPC synthase (PI (1-16:1, 2-16:1) ceramide-4 (C24)), EC 2.-.-.-
   ceramide-4 (C24) [Golgi] + 1-phosphatidyl-1D-myo-inositol (1-16:1, 2-16:1) [Golgi membrane] -> inositol-P-ceramide D (C24) [Golgi] + diglyceride (1-16:1, 2-16:1) [Golgi membrane]
   Genes: KEI1 [C4R3K7_KOMPG] and AUR1 [C4R252_KOMPG]

702. inositol-P-ceramide D (C24) [Golgi] SLIME rxn
   inositol-P-ceramide D (C24) [Golgi] -> 0.942262 inositol-P-ceramide backbone [Golgi] + 0.284483 C18:0 chain [cytoplasm] + 0.368644 C24:0 chain [cytoplasm]

703. IPC transport
   inositol-P-ceramide D (C24) [Golgi] -> inositol-P-ceramide D (C24) [endoplasmic reticulum]

704. IPC transport (reversible)
   inositol-P-ceramide D (C24) [endoplasmic reticulum] -> inositol-P-ceramide D (C24) [Golgi]

705. IPC synthase (PI (1-16:1, 2-16:1) ceramide-4 (C26)), EC 2.-.-.-
   ceramide-4 (C26) [Golgi] + 1-phosphatidyl-1D-myo-inositol (1-16:1, 2-16:1) [Golgi membrane] -> inositol-P-ceramide D (C26) [Golgi] + diglyceride (1-16:1, 2-16:1) [Golgi membrane]
   Genes: KEI1 [C4R3K7_KOMPG] and AUR1 [C4R252_KOMPG]

706. inositol-P-ceramide D (C26) [Golgi] SLIME rxn
   inositol-P-ceramide D (C26) [Golgi] -> 0.970316 inositol-P-ceramide backbone [Golgi] + 0.284483 C18:0 chain [cytoplasm] + 0.396698 C26:0 chain [cytoplasm]

707. IPC transport
   inositol-P-ceramide D (C26) [Golgi] -> inositol-P-ceramide D (C26) [endoplasmic reticulum]

708. IPC transport (reversible)
   inositol-P-ceramide D (C26) [endoplasmic reticulum] -> inositol-P-ceramide D (C26) [Golgi]

709. 1-phosphatidyl-1D-myo-inositol (1-16:1, 2-16:1) transport, ER membrane-Golgi membrane (reversible)
   1-phosphatidyl-1D-myo-inositol (1-16:1, 2-16:1) [Golgi membrane] -> 1-phosphatidyl-1D-myo-inositol (1-16:1, 2-16:1) [endoplasmic reticulum membrane]

710. 1-phosphatidyl-1D-myo-inositol (1-16:1, 2-16:1) transport, ER membrane-vacuolar membrane
   1-phosphatidyl-1D-myo-inositol (1-16:1, 2-16:1) [endoplasmic reticulum membrane] -> 1-phosphatidyl-1D-myo-inositol (1-16:1, 2-16:1) [vacuolar membrane]

711. 1-phosphatidyl-1D-myo-inositol (1-16:1, 2-16:1) transport, ER membrane-vacuolar membrane (reversible)
   1-phosphatidyl-1D-myo-inositol (1-16:1, 2-16:1) [vacuolar membrane] -> 1-phosphatidyl-1D-myo-inositol (1-16:1, 2-16:1) [endoplasmic reticulum membrane]

712. 1-phosphatidyl-1D-myo-inositol (1-16:1, 2-16:1) transport, ER membrane-cell envelope
   1-phosphatidyl-1D-myo-inositol (1-16:1, 2-16:1) [endoplasmic reticulum membrane] -> 1-phosphatidyl-1D-myo-inositol (1-16:1, 2-16:1) [cell envelope]

713. 1-phosphatidyl-1D-myo-inositol (1-16:1, 2-16:1) transport, ER membrane-cell envelope (reversible)
   1-phosphatidyl-1D-myo-inositol (1-16:1, 2-16:1) [cell envelope] -> 1-phosphatidyl-1D-myo-inositol (1-16:1, 2-16:1) [endoplasmic reticulum membrane]

714. 1-phosphatidyl-1D-myo-inositol (1-16:1, 2-16:1) transport, ER membrane-nucleus
   1-phosphatidyl-1D-myo-inositol (1-16:1, 2-16:1) [endoplasmic reticulum membrane] -> 1-phosphatidyl-1D-myo-inositol (1-16:1, 2-16:1) [nucleus]

715. 1-phosphatidyl-1D-myo-inositol (1-16:1, 2-16:1) transport, ER membrane-nucleus (reversible)
   1-phosphatidyl-1D-myo-inositol (1-16:1, 2-16:1) [nucleus] -> 1-phosphatidyl-1D-myo-inositol (1-16:1, 2-16:1) [endoplasmic reticulum membrane]

716. 1-phosphatidyl-1D-myo-inositol (1-16:1, 2-16:1) transport, cytoplasm-ER membrane (reversible)
   1-phosphatidyl-1D-myo-inositol (1-16:1, 2-16:1) [endoplasmic reticulum membrane] -> 1-phosphatidyl-1D-myo-inositol (1-16:1, 2-16:1) [cytoplasm]

717. 1-phosphatidyl-1D-myo-inositol (1-16:1, 2-16:1) [cytoplasm] SLIME rxn
   1-phosphatidyl-1D-myo-inositol (1-16:1, 2-16:1) -> 0.807012 1-phosphatidyl-1D-myo-inositol backbone + 0.508826 C16:1 chain  (cytoplasm)

718. lipid backbone pseudoreaction
   0.0069103 1-phosphatidyl-1D-myo-inositol backbone + 0.0265829 ergosterol + 0.0068058 ergosterol ester backbone + 0.0014801 fatty acid backbone + 0.0059508 phosphatidyl-L-serine backbone + 0.025783 phosphatidylcholine backbone + 0.0069293 phosphatidylethanolamine backbone + 0.0068571 triglyceride backbone -> lipid backbone  (cytoplasm)

719. 1-phosphatidyl-1D-myo-inositol (1-16:1, 2-16:1) transport, cytoplasm-ER membrane
   1-phosphatidyl-1D-myo-inositol (1-16:1, 2-16:1) [cytoplasm] -> 1-phosphatidyl-1D-myo-inositol (1-16:1, 2-16:1) [endoplasmic reticulum membrane]

720. myo-inositol transport, cytoplasm-ER membrane (reversible)
   myo-inositol [endoplasmic reticulum membrane] -> myo-inositol [cytoplasm]

721. "UDP-alpha-D-galactose:myo-inositol 3-alpha-D-galactosyltransferase;UDP-galactose:myo-inositol 1-alpha-D-galactosyltransferase", EC 2.4.1.123
   myo-inositol + UDP-D-galactose -> H+ + UDP + alpha-D-galactosyl-(1->3)-1D-myo-inositol  (cytoplasm)
   Genes: C4R3Y2_KOMPG

722. myo-Inositol:oxygen oxidoreductase, EC 1.13.99.1
   myo-inositol + oxygen -> H+ + H2O + D-glucuronate  (cytoplasm)
   Genes: C4QZH8_KOMPG

723. iron (II) transport
   iron(2+) [extracellular] -> iron(2+) [cytoplasm]
   Genes: FET4 [C4R354_KOMPG] or FET3 [C4R1S1_KOMPG]

724. L-cystine transport
   H+ [vacuole] + L-cystine [vacuole] -> H+ [cytoplasm] + L-cystine [cytoplasm]
   Genes: ERS1 [C4R120_KOMPG]

725. L-lactate transport
   (S)-lactate [extracellular] + H+ [extracellular] -> (S)-lactate [cytoplasm] + H+ [cytoplasm]
   Genes: JEN1 [C4R4K2_KOMPG]

726. NAD transport
   NAD [cytoplasm] -> NAD [mitochondrion]
   Genes: YEA6 [YEL006W] or YIA6 [C4R0L7_KOMPG]

727. NAD transport
   dAMP [mitochondrion] + NAD [cytoplasm] -> dAMP [cytoplasm] + NAD [mitochondrion]
   Genes: YIA6 [C4R0L7_KOMPG]

728. NAD transport
   AMP [mitochondrion] + NAD [cytoplasm] -> AMP [cytoplasm] + NAD [mitochondrion]
   Genes: YIA6 [C4R0L7_KOMPG]

729. NAD transport
   dGMP [mitochondrion] + NAD [cytoplasm] -> dGMP [cytoplasm] + NAD [mitochondrion]
   Genes: YIA6 [C4R0L7_KOMPG]

730. phosphate transport
   H+ [extracellular] + phosphate [extracellular] -> H+ [cytoplasm] + phosphate [cytoplasm]
   Genes: PHO89 [C4R021_KOMPG] or PHO87 [C4R4Q7_KOMPG] or PHO90 [YJL198W] or PHO84 [C4R3N5_KOMPG] or PHO91 [YNR013C]

731. phosphate transport
   H+ [cytoplasm] + phosphate [cytoplasm] -> H+ [mitochondrion] + phosphate [mitochondrion]
   Genes: PIC2 [C4R819_KOMPG] or MIR1 [C4QZ00_KOMPG]

732. S-adenosyl-L-methionine transport
   H+ [extracellular] + S-adenosyl-L-methionine [extracellular] -> H+ [cytoplasm] + S-adenosyl-L-methionine [cytoplasm]
   Genes: SAM3 [YPL274W]

733. S-methylmethionine permease
   H+ [extracellular] + S-methyl-L-methionine [extracellular] -> H+ [cytoplasm] + S-methyl-L-methionine [cytoplasm]
   Genes: MMP1 [YLL061W]

734. sodium proton antiporter
   H+ [extracellular] + sodium [cytoplasm] -> H+ [cytoplasm] + sodium [extracellular]
   Genes: NHX1 [C4QZT8_KOMPG] or NHA1 [C4R4H2_KOMPG]

735. sulfate uniport
   sulphate [extracellular] -> sulphate [cytoplasm]
   Genes: SUL1 [YBR294W] or C4R4Q2_KOMPG

736. thiamine transport
   H+ [extracellular] + thiamine [extracellular] -> H+ [cytoplasm] + thiamine [cytoplasm]
   Genes: THI7 [YLR237W] or NRT1 [YOR071C]

737. thiaminase
   H2O + thiamine -> 4-amino-5-hydroxymethyl-2-methylpyrimidine + 5-(2-hydroxyethyl)-4-methylthiazole + H+  (cytoplasm)

738. UDPgalactose transport
   UDP-D-galactose [cytoplasm] -> UDP-D-galactose [Golgi]
   Genes: HUT1 [C4R1G5_KOMPG]

739. uracil transport
   H+ [extracellular] + uracil [extracellular] -> H+ [cytoplasm] + uracil [cytoplasm]
   Genes: FUR4 [YBR021W]

740. uridine transport
   H+ [extracellular] + uridine [extracellular] -> H+ [cytoplasm] + uridine [cytoplasm]
   Genes: FUI1 [C4R3B6_KOMPG]

741. water diffusion
   H2O [extracellular] -> H2O [cytoplasm]
   Genes: AQY1 [C4R5H7_KOMPG]

742. 4-amino-5-hydroxymethyl-2-methylpyrimidine synthetase
   5'-phosphoribosyl-5-aminoimidazole + 2 H+ -> 4-amino-5-hydroxymethyl-2-methylpyrimidine + glycolaldehyde + phosphate  (cytoplasm)
   Genes: THI5 [YFL058W]

743. 5'-nucleotidase (AMP)
   AMP + H2O -> adenosine + phosphate  (cytoplasm)

744. acetylcarnitine transport
   O-acetylcarnitine [peroxisome] -> O-acetylcarnitine [cytoplasm]

745. carnithine-acetylcarnithine carrier
   (R)-carnitine [mitochondrion] + O-acetylcarnitine [cytoplasm] -> (R)-carnitine [cytoplasm] + O-acetylcarnitine [mitochondrion]
   Genes: CRC1 [C4R226_KOMPG]

746. carnitine transport
   (R)-carnitine [cytoplasm] -> (R)-carnitine [peroxisome]

747. carnitine-acetylcarnitine carrier
   (R)-carnitine [cytoplasm] + O-acetylcarnitine [peroxisome] -> (R)-carnitine [peroxisome] + O-acetylcarnitine [cytoplasm]

748. O-acetylcarnintine transport into mitochondria
   O-acetylcarnitine [cytoplasm] -> O-acetylcarnitine [mitochondrion]
   Genes: CRC1 [C4R226_KOMPG]

749. L-carnitine transport (reversible)
   (R)-carnitine [cytoplasm] -> (R)-carnitine [extracellular]
   Genes: AGP2 [C4R5R3_KOMPG]

750. L-carnitine transport
   (R)-carnitine [extracellular] -> (R)-carnitine [cytoplasm]
   Genes: AGP2 [C4R5R3_KOMPG]

751. ADP transport
   ADP [cytoplasm] -> ADP [nucleus]

752. ADP transport
   ADP [cytoplasm] -> ADP [endoplasmic reticulum]

753. AMP transport
   AMP [nucleus] -> AMP [cytoplasm]

754. ATP diffusion
   ATP [cytoplasm] -> ATP [nucleus]

755. ATP transport
   ATP [cytoplasm] -> ATP [endoplasmic reticulum]

756. bicarbonate formation
   CO2 + H2O -> bicarbonate + H+  (mitochondrion)

757. bicarbonate formation (reversible)
   bicarbonate + H+ -> CO2 + H2O  (mitochondrion)

758. bicarbonate formation
   CO2 + H2O -> bicarbonate + H+  (nucleus)

759. bicarbonate formation (reversible)
   bicarbonate + H+ -> CO2 + H2O  (nucleus)

760. bicarbonate transport (reversible)
   bicarbonate [nucleus] -> bicarbonate [cytoplasm]

761. bicarbonate transport
   bicarbonate [cytoplasm] -> bicarbonate [nucleus]

762. ATP:L-threonyl,bicarbonate adenylyltransferase (No1)
   ATP + bicarbonate + L-threonine + 7.5075e-07 prot_C4QY44 -> diphosphate + H2O + L-Threonylcarbamoyladenylate  (cytoplasm)
   Genes: SUA5 [C4QY44_KOMPG]

763. bicarbonate formation (reversible) (No1)
   bicarbonate + H+ + 6.3131e-11 prot_C4R8B2 -> CO2 + H2O  (cytoplasm)
   Genes: NCE103 [C4R8B2_KOMPG]

764. bicarbonate formation
   CO2 + H2O -> bicarbonate + H+  (extracellular)

765. bicarbonate formation (reversible)
   bicarbonate + H+ -> CO2 + H2O  (extracellular)

766. chorismate pyruvate lyase
   chorismate -> 4-hydroxybenzoate + pyruvate  (cytoplasm)

767. CMP nucleosidase
   CMP + H2O -> cytosine + ribose-5-phosphate  (cytoplasm)

768. CO2 transport
   CO2 [cytoplasm] -> CO2 [endoplasmic reticulum]

769. CO2 transport
   CO2 [nucleus] -> CO2 [cytoplasm]

770. CO2 transport
   CO2 [cytoplasm] -> CO2 [peroxisome]

771. CO2 transport
   CO2 [cytoplasm] -> CO2 [mitochondrion]

772. CO2 transport
   CO2 [cytoplasm] -> CO2 [extracellular]

773. coenzyme A transport
   CoA [cytoplasm] -> CoA [endoplasmic reticulum]

774. coenzyme A transport
   CoA [cytoplasm] -> CoA [nucleus]

775. coenzyme A transport
   CoA [peroxisome] -> CoA [cytoplasm]

776. cytidylate kinase (CMP)
   ATP + CMP -> ADP + CDP  (cytoplasm)

777. CDP transport
   CDP [cytoplasm] -> CDP [nucleus]

778. CDP transport (reversible)
   CDP [nucleus] -> CDP [cytoplasm]

779. CDP transport, cytoplasm-ER membrane
   CDP [cytoplasm] -> CDP [endoplasmic reticulum membrane]

780. CDP transport, cytoplasm-ER membrane (reversible)
   CDP [endoplasmic reticulum membrane] -> CDP [cytoplasm]

781. ATP deamination
   ATP + H+ + H2O -> ammonium + ITP  (cytoplasm)

782. ADP deamination
   ADP + H+ + H2O -> ammonium + IDP  (cytoplasm)

783. deoxyadenosine transport
   2'-deoxyadenosine [extracellular] -> 2'-deoxyadenosine [cytoplasm]

784. deoxycytidine transport
   deoxycytidine [extracellular] -> deoxycytidine [cytoplasm]

785. deoxyguanosine transport
   2'-deoxyguanosine [extracellular] -> 2'-deoxyguanosine [cytoplasm]

786. deoxyinosine transport
   2'-deoxyinosine [extracellular] -> 2'-deoxyinosine [cytoplasm]

787. deoxyuridine transport
   2'-deoxyuridine [extracellular] -> 2'-deoxyuridine [cytoplasm]
   Genes: FUI1 [C4R3B6_KOMPG]

788. deoxyuridine kinase (ATP:deoxyuridine)
   2'-deoxyuridine + ATP -> ADP + dUMP + H+  (cytoplasm)

789. 5'-nucleotidase (dUMP)
   dUMP + H2O -> 2'-deoxyuridine + phosphate  (cytoplasm)

790. dUMP transport
   dUMP [cytoplasm] -> dUMP [nucleus]

791. dUMP transport (reversible)
   dUMP [nucleus] -> dUMP [cytoplasm]

792. dephospho-CoA kinase
   3'-dephospho-CoA + ATP -> ADP + CoA + H+  (cytoplasm)

793. diphosphate transport
   diphosphate [cytoplasm] -> diphosphate [peroxisome]

794. FMN adenylyltransferase
   ATP + FMN + H+ -> diphosphate + FAD  (mitochondrion)
   Genes: FAD1 [C4QVM9_KOMPG]

795. formate transport
   formate [mitochondrion] -> formate [cytoplasm]

796. formate transport (reversible)
   formate [cytoplasm] -> formate [extracellular]
   Genes: AQR1 [C4R2Z3_KOMPG]

797. formate transport
   formate [extracellular] -> formate [cytoplasm]
   Genes: AQR1 [C4R2Z3_KOMPG]

798. fructose-1-phosphate kinase
   ATP + D-fructose 1-phosphate -> ADP + D-fructose 1,6-bisphosphate + H+  (cytoplasm)

799. GDP transport
   GDP [Golgi] -> GDP [cytoplasm]

800. GDP transport
   GDP [cytoplasm] -> GDP [nucleus]

801. guanosine transport
   guanosine [extracellular] -> guanosine [cytoplasm]

802. H+ diffusion
   H+ [extracellular] -> H+ [cytoplasm]

803. H+ diffusion
   H+ [cytoplasm] -> H+ [endoplasmic reticulum]

804. H+ diffusion
   H+ [cytoplasm] -> H+ [Golgi]

805. H+ diffusion
   H+ [cytoplasm] -> H+ [lipid particle]

806. H+ diffusion
   H+ [cytoplasm] -> H+ [nucleus]

807. H+ diffusion
   H+ [cytoplasm] -> H+ [peroxisome]

808. H+ diffusion
   H+ [cytoplasm] -> H+ [vacuole]

809. hydrogen peroxide transport
   hydrogen peroxide [cytoplasm] -> hydrogen peroxide [nucleus]

810. inosine transport
   inosine [extracellular] -> inosine [cytoplasm]

811. insosine kinase
   ATP + inosine -> ADP + H+ + IMP  (cytoplasm)

812. L-1-pyrroline-3-hydroxy-5-carboxylate spontaneous conversion to L-4-hydroxyglutamate semialdehyde
   1-pyrroline-3-hydroxy-5-carboxylic acid + H+ + H2O -> L-4-hydroxyglutamic semialdehyde  (mitochondrion)

813. L-2-amino-3-oxobutanoate decarboxylation (spontaneous)
   H+ + L-2-amino-3-oxobutanoate -> aminoacetone + CO2  (cytoplasm)

814. Aminoacetone:oxygen oxidoreductase(deaminating)(flavin-containing)
   aminoacetone + H2O + oxygen -> ammonium + hydrogen peroxide + methylglyoxal  (cytoplasm)

815. L-carnitine transport
   (R)-carnitine [mitochondrion] -> (R)-carnitine [cytoplasm]
   Genes: CRC1 [C4R226_KOMPG]

816. L-isoleucine transport
   L-isoleucine [mitochondrion] -> L-isoleucine [cytoplasm]

817. L-isoleucine transport (reversible)
   H+ [cytoplasm] + L-isoleucine [cytoplasm] -> H+ [extracellular] + L-isoleucine [extracellular]
   Genes: BAP2 [YBR068C] or TAT1 [YBR069C] or AGP1 [YCL025C] or BAP3 [YDR046C] or GAP1 [YKR039W]

818. L-isoleucine transport
   H+ [extracellular] + L-isoleucine [extracellular] -> H+ [cytoplasm] + L-isoleucine [cytoplasm]
   Genes: BAP2 [YBR068C] or TAT1 [YBR069C] or AGP1 [YCL025C] or BAP3 [YDR046C] or GAP1 [YKR039W]

819. NADPH transport
   NADPH [cytoplasm] -> NADPH [endoplasmic reticulum]

820. NH3 transport
   ammonium [cytoplasm] -> ammonium [mitochondrion]

821. NMN transport
   NMN [extracellular] -> NMN [cytoplasm]

822. NMN transport
   NMN [cytoplasm] -> NMN [nucleus]

823. NMN transport (reversible)
   NMN [nucleus] -> NMN [cytoplasm]

824. NMN transport
   NMN [cytoplasm] -> NMN [peroxisome]

825. NMN transport (reversible)
   NMN [peroxisome] -> NMN [cytoplasm]

826. O2 transport
   oxygen [cytoplasm] -> oxygen [endoplasmic reticulum]

827. O2 transport
   oxygen [cytoplasm] -> oxygen [mitochondrion]

828. O2 transport
   oxygen [extracellular] -> oxygen [cytoplasm]

829. O2 transport
   oxygen [cytoplasm] -> oxygen [peroxisome]

830. oxidized glutathione uniport
   glutathione disulfide [extracellular] -> glutathione disulfide [cytoplasm]
   Genes: OPT1 [C4R6K9_KOMPG]

831. phosphate transport
   phosphate [cytoplasm] -> phosphate [vacuole]
   Genes: PHO91 [YNR013C]

832. pyrimidine phosphatase
   5-amino-6-(5-phosphoribitylamino)uracil + H2O -> 5-amino-6-(D-ribitylamino)uracil + phosphate  (cytoplasm)

833. pyrophosphate transport
   diphosphate [cytoplasm] -> diphosphate [mitochondrion]

834. riboflavin transport
   riboflavin [extracellular] -> riboflavin [cytoplasm]
   Genes: MCH5 [YOR306C]

835. ribose transporter
   D-ribose [extracellular] -> D-ribose [cytoplasm]
   Genes: HXT7 [YDR342C] or HXT4 [YHR092C]

836. thiamin phosphatase
   H2O + TMP -> phosphate + thiamine  (cytoplasm)
   Genes: DIA3 [C4QZN1_KOMPG]